Propanoate metabolism - Staphylococcus gallinarum
KEGG pathway sgai00640
Organism: Staphylococcus gallinarum (Prokaryotes > Bacteria > Bacilli > Staphylococcus)
Genes are placed on KEGG's reference pathway by orthology. The organism may not use every step.
Class: Metabolism > Carbohydrate metabolism

Reactions
3-Oxopropanoate => Acetyl-CoA. 3-Oxopropanoate + CoA + NAD+ <=> Acetyl-CoA + CO2 + NADH + H+ (R00705, EC 1.2.1.18, 1.2.1.27). Catalysed by malonate-semialdehyde dehydrogenase (acetylating) / methylmalonate-semialdehyde dehydrogenase: K3U27_11090, K3U27_11360.
3-Oxopropanoate => Acetyl-CoA. 3-Oxopropanoate + CoA + NADP+ <=> Acetyl-CoA + CO2 + NADPH + H+ (R00706, EC 1.2.1.18). Catalysed by malonate-semialdehyde dehydrogenase (acetylating) / methylmalonate-semialdehyde dehydrogenase: K3U27_11090, K3U27_11360.
Oxaloacetate + Propanoyl-CoA <=> 2-Methylcitrate. 2-Methylcitrate + CoA <=> Propanoyl-CoA + Oxaloacetate + H2O (R00931, EC 2.3.3.5). Catalysed by 2-methylcitrate synthase: K3U27_06005.
(Z)-But-2-ene-1,2,3-tricarboxylate <=> (2S,3R)-3-Hydroxybutane-1,2,3-tricarboxylate. (2S,3R)-3-Hydroxybutane-1,2,3-tricarboxylate <=> (Z)-But-2-ene-1,2,3-tricarboxylate + H2O (R04425, EC 4.2.1.99). Catalysed by aconitate hydratase A / 2-methylisocitrate dehydratase: acnA (K3U27_04230).
Propanoyl-CoA <=> Propionyladenylate. Propionyladenylate + CoA <=> AMP + Propanoyl-CoA (R00926, EC 6.2.1.1). Catalysed by acetyl-CoA synthetase: acsA (K3U27_06195), K3U27_11730.
Propionyladenylate <=> Propanoate. ATP + Propanoate <=> Diphosphate + Propionyladenylate (R01354, EC 6.2.1.1). Catalysed by acetyl-CoA synthetase: acsA, K3U27_11730.
Propanoyl phosphate <=> Propanoyl-CoA. Propanoyl-CoA + Orthophosphate <=> Propanoyl phosphate + CoA (R00921, EC 2.3.1.8). Catalysed by phosphate acetyltransferase: pta (K3U27_00655).
Thiamin diphosphate + 2-Oxobutanoate => 2-(alpha-Hydroxypropyl)thiamine diphosphate. 2-Oxobutanoate + Thiamin diphosphate <=> 2-(alpha-Hydroxypropyl)thiamine diphosphate + CO2 (R10996, EC 1.2.4.4). Catalysed by 2-oxoisovalerate dehydrogenase E1 component subunit alpha: K3U27_05065; 2-oxoisovalerate dehydrogenase E1 component subunit beta: K3U27_05060.
2-(alpha-Hydroxypropyl)thiamine diphosphate + Enzyme N6-(lipoyl)lysine <=> Enzyme N6-(S-propyldihydrolipoyl)lysine + Thiamin diphosphate (R10997, EC 1.2.4.4). Catalysed by 2-oxoisovalerate dehydrogenase E1 component subunit alpha: K3U27_05065; 2-oxoisovalerate dehydrogenase E1 component subunit beta: K3U27_05060.
Enzyme N6-(S-propyldihydrolipoyl)lysine => Enzyme N6-(dihydrolipoyl)lysine + Propanoyl-CoA. Propanoyl-CoA + Enzyme N6-(dihydrolipoyl)lysine <=> CoA + Enzyme N6-(S-propyldihydrolipoyl)lysine (R10998, EC 2.3.1.168). Catalysed by 2-oxoisovalerate dehydrogenase E2 component (dihydrolipoyl transacylase): K3U27_05055.
Enzyme N6-(dihydrolipoyl)lysine => Enzyme N6-(lipoyl)lysine. Enzyme N6-(dihydrolipoyl)lysine + NAD+ <=> Enzyme N6-(lipoyl)lysine + NADH + H+ (R07618, EC 1.8.1.4). Catalysed by dihydrolipoyl dehydrogenase: lpdA (K3U27_03070), lpdA (K3U27_05070).
Propanoate <=> Propanoyl-CoA. Acetyl-CoA + Propanoate <=> Acetate + Propanoyl-CoA (R00928, EC 2.8.3.1). Catalysed by propionate CoA-transferase: K3U27_11525.
Propanoate <=> Propanoyl phosphate. ATP + Propanoate <=> ADP + Propanoyl phosphate (R01353, EC 2.7.2.1). Catalysed by acetate kinase: K3U27_06090.
Propenoyl-CoA => Propanoyl-CoA. Propanoyl-CoA + NADP+ <=> Propenoyl-CoA + NADPH + H+ (R00919, EC 1.3.1.-). Catalysed by acrylyl-CoA reductase (NADPH): K3U27_08975.
beta-Alanine <=> 3-Oxopropanoate. beta-Alanine + 2-Oxoglutarate <=> 3-Oxopropanoate + L-Glutamate (R00908, EC 2.6.1.19). Catalysed by 4-aminobutyrate aminotransferase: K3U27_08150; 4-aminobutyrate aminotransferase / (S)-3-amino-2-methylpropionate transaminase / 5-aminovalerate transaminase: gabT (K3U27_07420).
Acetyl-CoA => Malonyl-CoA. ATP + Acetyl-CoA + HCO3- <=> ADP + Orthophosphate + Malonyl-CoA (R00742, EC 6.4.1.2). Catalysed by acetyl-CoA carboxylase, biotin carboxylase subunit: accC (K3U27_05115), K3U27_05485; acetyl-CoA carboxylase carboxyl transferase subunit alpha: K3U27_06025; acetyl-CoA carboxylase carboxyl transferase subunit beta: accD (K3U27_06030); acetyl-CoA carboxylase biotin carboxyl carrier protein: accB (K3U27_05120), K3U27_05490.
(S)-Methylmalonate semialdehyde => Propanoyl-CoA. (S)-Methylmalonate semialdehyde + CoA + NAD+ <=> Propanoyl-CoA + CO2 + NADH + H+ (R00935, EC 1.2.1.27). Catalysed by malonate-semialdehyde dehydrogenase (acetylating) / methylmalonate-semialdehyde dehydrogenase: K3U27_11090, K3U27_11360.
Succinate <=> Succinyl-CoA. ATP + Succinate + CoA <=> ADP + Orthophosphate + Succinyl-CoA (R00405, EC 6.2.1.5). Catalysed by succinyl-CoA synthetase alpha subunit: sucD (K3U27_03765); succinyl-CoA synthetase beta subunit: sucC (K3U27_03760).
2-Hydroxybutanoic acid <=> 2-Oxobutanoate. 2-Hydroxybutanoic acid + NAD+ <=> 2-Oxobutanoate + NADH + H+ (R01000, EC 1.1.1.27). Catalysed by L-lactate dehydrogenase: K3U27_06340.
(S)-Lactate <=> Lactoyl-CoA. Lactoyl-CoA + Propanoate <=> (S)-Lactate + Propanoyl-CoA (R01449, EC 2.8.3.1). Catalysed by propionate CoA-transferase: K3U27_11525.

Compounds on the reference map, across all species
Acetyl-CoA; Oxaloacetate; Succinate; Thiamin diphosphate; Malonyl-CoA; Succinyl-CoA; beta-Alanine; Propanoyl-CoA; 2-Oxobutanoate; Glycerone phosphate; Propanoate; (S)-Lactate; 3-Oxopropanoate; (S)-Lactaldehyde; Propanal; Acrylic acid; Methylglyoxal; Propane-1,2-diol; (S)-Methylmalonyl-CoA; Propynoate; Lactoyl-CoA; Propenoyl-CoA; 3-Hydroxypropanoate; (R)-Methylmalonyl-CoA; Methylmalonate; 2-Methylcitrate; beta-Alanyl-CoA; Propanoyl phosphate; (Z)-But-2-ene-1,2,3-tricarboxylate; (2S,3R)-3-Hydroxybutane-1,2,3-tricarboxylate; Hydroxyacetone; 3-Hydroxypropionyl-CoA; Propane-1-ol; Propionyladenylate; 2-Hydroxybutanoic acid; 3-Oxopropionyl-CoA; (S)-Methylmalonate semialdehyde; Enzyme N6-(lipoyl)lysine; Enzyme N6-(dihydrolipoyl)lysine; 2-(alpha-Hydroxypropyl)thiamine diphosphate; Enzyme N6-(S-propyldihydrolipoyl)lysine; 2-Methyl-trans-aconitate

Related pathways
Glycolysis / Gluconeogenesis; Citrate cycle (TCA cycle); Glycine, serine and threonine metabolism; Cysteine and methionine metabolism; Valine, leucine and isoleucine degradation; beta-Alanine metabolism; Pyruvate metabolism; C5-Branched dibasic acid metabolism; Pantothenate and CoA biosynthesis
